One carbon pool by folate in Naumovozyma castellii
Subsystem of ecModel_batch_curated (Yeast-Species-GEMs, ec_Naumovozyma_castellii_GEM), a genome-scale metabolic model of Naumovozyma castellii. It holds 48 reactions and 19 genes.

1. dihydrofolate reductase (r_0345), EC 1.5.1.3
   dihydrofolic acid + H+ + NADPH -> NADP(+) + THF  (mitochondrion)
   Genes: G0VBB0_NAUCC

2. methylenetetrahydrofolate dehydrogenase (NADP) (r_0733), EC 1.5.1.5, 3.5.4.9, 6.3.4.3
   5,10-methylenetetrahydrofolate + NADP(+) -> 5,10-methenyl-THF + NADPH  (mitochondrion)
   Genes: G0VJX1_NAUCC or G0V740_NAUCC

3. methenyltetrahydrifikate cyclohydrolase (r_0724), EC 1.5.1.5, 3.5.4.9, 6.3.4.3
   5,10-methenyl-THF + H2O -> 10-formyl-THF + H+  (mitochondrion)
   Genes: G0VJX1_NAUCC or G0V740_NAUCC

4. methionyl-tRNA formyltransferase (r_0728), EC 2.1.2.9
   10-formyl-THF + Met-tRNA(Met) -> fMet-tRNA(fMet) + H+ + THF  (mitochondrion)
   Genes: G0VA36_NAUCC

5. formate-tetrahydrofolate ligase (r_0447), EC 1.5.1.5, 3.5.4.9, 6.3.4.3
   ATP + formate + THF -> 10-formyl-THF + ADP + phosphate  (mitochondrion)
   Genes: G0VJX1_NAUCC or G0V740_NAUCC

6. formate-tetrahydrofolate ligase (reversible) (r_0447_REV), EC 1.5.1.5, 3.5.4.9, 6.3.4.3
   10-formyl-THF + ADP + phosphate -> ATP + formate + THF  (mitochondrion)
   Genes: G0VJX1_NAUCC or G0V740_NAUCC

7. glycine cleavage system (No1) (r_0501No1)
   L-glycine [mitochondrion] + NAD [mitochondrion] + THF [mitochondrion] + 3.0899e-07 prot_G0V763 [cytoplasm] + 3.0899e-07 prot_G0V801 [cytoplasm] + 3.0899e-07 prot_G0VEH3 [cytoplasm] + 3.0899e-07 prot_G0VKJ3 [cytoplasm] -> 5,10-methylenetetrahydrofolate [mitochondrion] + ammonium [mitochondrion] + CO2 [mitochondrion] + NADH [mitochondrion]
   Genes: G0V763_NAUCC and G0V801_NAUCC and NCAS0J00500 [G0VKJ3_NAUCC] and G0VEH3_NAUCC

8. glycine hydroxymethyltransferase (reversible) (arm) (arm_r_0503_REV)
   5,10-methylenetetrahydrofolate + H2O + L-glycine -> pmet_r_0503_REV  (mitochondrion)
   Genes: G0VA89_NAUCC or G0VD09_NAUCC

9. glycine hydroxymethyltransferase (reversible) (No1) (r_0503_REVNo1)
   1.7581e-05 prot_G0VA89 [cytoplasm] + pmet_r_0503_REV [mitochondrion] -> L-serine [mitochondrion] + THF [mitochondrion]
   Genes: G0VA89_NAUCC

10. glycine hydroxymethyltransferase (arm) (arm_r_0503)
   L-serine + THF -> pmet_r_0503  (mitochondrion)
   Genes: G0VA89_NAUCC or G0VD09_NAUCC

11. glycine hydroxymethyltransferase (No1) (r_0503No1)
   1.8519e-05 prot_G0VA89 [cytoplasm] + pmet_r_0503 [mitochondrion] -> 5,10-methylenetetrahydrofolate [mitochondrion] + H2O [mitochondrion] + L-glycine [mitochondrion]
   Genes: G0VA89_NAUCC

12. glycine-cleavage complex (lipoamide) (No1) (r_0504No1)
   H+ [mitochondrion] + L-glycine [mitochondrion] + lipoamide [mitochondrion] + 4.2801e-07 prot_G0V763 [cytoplasm] + 4.2801e-07 prot_G0V801 [cytoplasm] + 4.2801e-07 prot_G0VEH3 [cytoplasm] + 4.2801e-07 prot_G0VKJ3 [cytoplasm] -> CO2 [mitochondrion] + S(8)-aminomethyldihydrolipoamide [mitochondrion]
   Genes: G0V763_NAUCC and G0V801_NAUCC and NCAS0J00500 [G0VKJ3_NAUCC] and G0VEH3_NAUCC

13. glycine-cleavage system (lipoamide) (No1) (r_0509No1)
   S(8)-aminomethyldihydrolipoamide [mitochondrion] + THF [mitochondrion] + 3.0899e-07 prot_G0V763 [cytoplasm] + 3.0899e-07 prot_G0V801 [cytoplasm] + 3.0899e-07 prot_G0VEH3 [cytoplasm] + 3.0899e-07 prot_G0VKJ3 [cytoplasm] -> 5,10-methylenetetrahydrofolate [mitochondrion] + ammonium [mitochondrion] + dihydrolipoamide [mitochondrion]
   Genes: G0V763_NAUCC and G0V801_NAUCC and NCAS0J00500 [G0VKJ3_NAUCC] and G0VEH3_NAUCC

14. glycine-cleavage complex (lipoamide) (arm) (arm_r_0505)
   dihydrolipoamide + NAD -> pmet_r_0505  (mitochondrion)
   Genes: (G0V763_NAUCC and G0V801_NAUCC and NCAS0J00500 [G0VKJ3_NAUCC] and G0VEH3_NAUCC) or (G0VBW9_NAUCC and NCAS0J00500 [G0VKJ3_NAUCC] and G0V9W9_NAUCC)

15. glycine-cleavage complex (lipoamide) (No1) (r_0505No1)
   3.0899e-07 prot_G0V763 [cytoplasm] + 3.0899e-07 prot_G0V801 [cytoplasm] + 3.0899e-07 prot_G0VEH3 [cytoplasm] + 3.0899e-07 prot_G0VKJ3 [cytoplasm] + pmet_r_0505 [mitochondrion] -> H+ [mitochondrion] + lipoamide [mitochondrion] + NADH [mitochondrion]
   Genes: G0V763_NAUCC and G0V801_NAUCC and NCAS0J00500 [G0VKJ3_NAUCC] and G0VEH3_NAUCC

16. glycine-cleavage complex (lipoamide) (No2) (r_0505No2)
   3.0899e-07 prot_G0VKJ3 [cytoplasm] + pmet_r_0505 [mitochondrion] + 3.0899e-07 prot_G0V9W9 [cytoplasm] + 3.0899e-07 prot_G0VBW9 [cytoplasm] -> H+ [mitochondrion] + lipoamide [mitochondrion] + NADH [mitochondrion]
   Genes: G0VBW9_NAUCC and NCAS0J00500 [G0VKJ3_NAUCC] and G0V9W9_NAUCC

17. glycine-cleavage complex (lipoylprotein) (No1) (r_0506No1)
   H+ [mitochondrion] + L-glycine [mitochondrion] + lipoylprotein [mitochondrion] + 3.0899e-07 prot_G0V763 [cytoplasm] + 3.0899e-07 prot_G0V801 [cytoplasm] + 3.0899e-07 prot_G0VEH3 [cytoplasm] + 3.0899e-07 prot_G0VKJ3 [cytoplasm] -> CO2 [mitochondrion] + S(8)-aminomethyldihydrolipoylprotein [mitochondrion]
   Genes: G0V763_NAUCC and G0V801_NAUCC and NCAS0J00500 [G0VKJ3_NAUCC] and G0VEH3_NAUCC

18. glycine-cleavage complex (lipoylprotein) (No1) (r_0507No1)
   S(8)-aminomethyldihydrolipoylprotein [mitochondrion] + THF [mitochondrion] + 3.0899e-07 prot_G0V763 [cytoplasm] + 3.0899e-07 prot_G0V801 [cytoplasm] + 3.0899e-07 prot_G0VEH3 [cytoplasm] + 3.0899e-07 prot_G0VKJ3 [cytoplasm] -> 5,10-methylenetetrahydrofolate [mitochondrion] + ammonium [mitochondrion] + dihydrolipoylprotein [mitochondrion]
   Genes: G0V763_NAUCC and G0V801_NAUCC and NCAS0J00500 [G0VKJ3_NAUCC] and G0VEH3_NAUCC

19. glycine-cleavage complex (lipoylprotein) (No1) (r_0508No1)
   dihydrolipoylprotein [mitochondrion] + NAD [mitochondrion] + 3.0899e-07 prot_G0V763 [cytoplasm] + 3.0899e-07 prot_G0V801 [cytoplasm] + 3.0899e-07 prot_G0VEH3 [cytoplasm] + 3.0899e-07 prot_G0VKJ3 [cytoplasm] -> H+ [mitochondrion] + lipoylprotein [mitochondrion] + NADH [mitochondrion]
   Genes: G0V763_NAUCC and G0V801_NAUCC and NCAS0J00500 [G0VKJ3_NAUCC] and G0VEH3_NAUCC

20. glycine hydroxymethyltransferase (No2) (r_0503No2)
   1.8519e-05 prot_G0VD09 [cytoplasm] + pmet_r_0503 [mitochondrion] -> 5,10-methylenetetrahydrofolate [mitochondrion] + H2O [mitochondrion] + L-glycine [mitochondrion]
   Genes: G0VD09_NAUCC

21. glycine hydroxymethyltransferase (reversible) (No2) (r_0503_REVNo2)
   1.7581e-05 prot_G0VD09 [cytoplasm] + pmet_r_0503_REV [mitochondrion] -> L-serine [mitochondrion] + THF [mitochondrion]
   Genes: G0VD09_NAUCC

22. methenyltetrahydrifikate cyclohydrolase (reversible) (r_0724_REV), EC 1.5.1.5, 3.5.4.9, 6.3.4.3
   10-formyl-THF + H+ -> 5,10-methenyl-THF + H2O  (mitochondrion)
   Genes: G0VJX1_NAUCC or G0V740_NAUCC

23. methylenetetrahydrofolate dehydrogenase (NADP) (reversible) (r_0733_REV), EC 1.5.1.5, 3.5.4.9, 6.3.4.3
   5,10-methenyl-THF + NADPH -> 5,10-methylenetetrahydrofolate + NADP(+)  (mitochondrion)
   Genes: G0VJX1_NAUCC or G0V740_NAUCC

24. tetrahydrofolate aminomethyltransferase (No1) (r_1030No1)
   5,10-methenyl-THF [mitochondrion] + H2O [mitochondrion] + 3.0899e-07 prot_G0V763 [cytoplasm] + 3.0899e-07 prot_G0V801 [cytoplasm] + 3.0899e-07 prot_G0VEH3 [cytoplasm] + 3.0899e-07 prot_G0VKJ3 [cytoplasm] -> 5-formyltetrahydrofolic acid [mitochondrion] + H+ [mitochondrion]
   Genes: G0V763_NAUCC and G0V801_NAUCC and NCAS0J00500 [G0VKJ3_NAUCC] and G0VEH3_NAUCC

25. 5-formethyltetrahydrofolate cyclo-ligase (No1) (r_0084No1)
   5-formyltetrahydrofolic acid + ATP + 1.7042e-05 prot_G0VAD9 -> 5,10-methenyl-THF + ADP + phosphate  (cytoplasm)
   Genes: G0VAD9_NAUCC

26. methenyltetrahydrofolate cyclohydrolase (r_0725), EC 1.5.1.5, 3.5.4.9, 6.3.4.3
   5,10-methenyl-THF + H2O -> 10-formyl-THF + H+  (cytoplasm)
   Genes: G0VJX1_NAUCC or G0V740_NAUCC

27. glycinamide ribotide transformylase (r_0499), EC 2.1.2.2
   10-formyl-THF + 5-phospho-ribosyl-glycineamide -> 5'-phosphoribosyl-N-formylglycineamide + H+ + THF  (cytoplasm)
   Genes: G0V8G8_NAUCC

28. formate-tetrahydrofolate ligase (r_0446), EC 1.5.1.5, 3.5.4.9, 6.3.4.3
   ATP + formate + THF -> 10-formyl-THF + ADP + phosphate  (cytoplasm)
   Genes: G0VJX1_NAUCC or G0V740_NAUCC

29. phosphoribosylaminoimidazolecarboxamide formyltransferase (r_0912), EC 2.1.2.3, 3.5.4.10
   10-formyl-THF + AICAR -> phosphoribosyl-formamido-carboxamide + THF  (cytoplasm)
   Genes: NCAS0F01880 [G0VGQ1_NAUCC] or NCAS0F01880 [G0VGQ1_NAUCC]

30. inosine monophosphate cyclohydrolase (r_0570), EC 2.1.2.3, 3.5.4.10
   phosphoribosyl-formamido-carboxamide -> H2O + IMP  (cytoplasm)
   Genes: NCAS0F01880 [G0VGQ1_NAUCC] or NCAS0F01880 [G0VGQ1_NAUCC]

31. inosine monophosphate cyclohydrolase (reversible) (r_0570_REV), EC 2.1.2.3, 3.5.4.10
   H2O + IMP -> phosphoribosyl-formamido-carboxamide  (cytoplasm)
   Genes: NCAS0F01880 [G0VGQ1_NAUCC] or NCAS0F01880 [G0VGQ1_NAUCC]

32. phosphoribosylaminoimidazolecarboxamide formyltransferase (reversible) (r_0912_REV), EC 2.1.2.3, 3.5.4.10
   phosphoribosyl-formamido-carboxamide + THF -> 10-formyl-THF + AICAR  (cytoplasm)
   Genes: NCAS0F01880 [G0VGQ1_NAUCC] or NCAS0F01880 [G0VGQ1_NAUCC]

33. formate-tetrahydrofolate ligase (reversible) (r_0446_REV), EC 1.5.1.5, 3.5.4.9, 6.3.4.3
   10-formyl-THF + ADP + phosphate -> ATP + formate + THF  (cytoplasm)
   Genes: G0VJX1_NAUCC or G0V740_NAUCC

34. glycine hydroxymethyltransferase (arm) (arm_r_0502)
   L-serine + THF -> pmet_r_0502  (cytoplasm)
   Genes: G0VA89_NAUCC or G0VD09_NAUCC

35. glycine hydroxymethyltransferase (No1) (r_0502No1)
   pmet_r_0502 + 1.8519e-05 prot_G0VA89 -> 5,10-methylenetetrahydrofolate + H2O + L-glycine  (cytoplasm)
   Genes: G0VA89_NAUCC

36. methylenetetrahydrofolate dehydrogenase (NAD) (r_0731), EC 1.5.1.15
   5,10-methylenetetrahydrofolate + NAD -> 5,10-methenyl-THF + NADH  (cytoplasm)
   Genes: G0V604_NAUCC

37. methylenetetrahydrofolate dehydrogenase (NADP) (reversible) (r_0732_REV), EC 1.5.1.5, 3.5.4.9, 6.3.4.3
   5,10-methenyl-THF + NADPH -> 5,10-methylenetetrahydrofolate + NADP(+)  (cytoplasm)
   Genes: G0VJX1_NAUCC or G0V740_NAUCC

38. methylenetetrahydrofolate dehydrogenase (NADP) (r_0732), EC 1.5.1.5, 3.5.4.9, 6.3.4.3
   5,10-methylenetetrahydrofolate + NADP(+) -> 5,10-methenyl-THF + NADPH  (cytoplasm)
   Genes: G0VJX1_NAUCC or G0V740_NAUCC

39. thymidylate synthase (r_1045), EC 2.1.1.45
   5,10-methylenetetrahydrofolate + dUMP -> dihydrofolic acid + dTMP  (cytoplasm)
   Genes: G0VHP3_NAUCC

40. dihydrofolate reductase (r_0344), EC 1.5.1.3
   dihydrofolic acid + H+ + NADPH -> NADP(+) + THF  (cytoplasm)
   Genes: G0VBB0_NAUCC

41. 5,10-methylenetetrahydrofolate reductase (NADPH) (arm) (arm_r_0080)
   5,10-methylenetetrahydrofolate + 2 H+ + NADPH -> pmet_r_0080  (cytoplasm)
   Genes: G0VEA4_NAUCC or G0VCN3_NAUCC

42. 5,10-methylenetetrahydrofolate reductase (NADPH) (No1) (r_0080No1)
   pmet_r_0080 + 1.7361e-06 prot_G0VEA4 -> 5-methyltetrahydrofolate + NADP(+)  (cytoplasm)
   Genes: G0VEA4_NAUCC

43. 5,10-methylenetetrahydrofolate reductase (NADPH) (No2) (r_0080No2)
   pmet_r_0080 + 1.7361e-06 prot_G0VCN3 -> 5-methyltetrahydrofolate + NADP(+)  (cytoplasm)
   Genes: G0VCN3_NAUCC

44. glycine hydroxymethyltransferase (reversible) (arm) (arm_r_0502_REV)
   5,10-methylenetetrahydrofolate + H2O + L-glycine -> pmet_r_0502_REV  (cytoplasm)
   Genes: G0VA89_NAUCC or G0VD09_NAUCC

45. glycine hydroxymethyltransferase (reversible) (No1) (r_0502_REVNo1)
   1.7581e-05 prot_G0VA89 + pmet_r_0502_REV -> L-serine + THF  (cytoplasm)
   Genes: G0VA89_NAUCC

46. glycine hydroxymethyltransferase (reversible) (No2) (r_0502_REVNo2)
   1.7581e-05 prot_G0VD09 + pmet_r_0502_REV -> L-serine + THF  (cytoplasm)
   Genes: G0VD09_NAUCC

47. glycine hydroxymethyltransferase (No2) (r_0502No2)
   pmet_r_0502 + 1.8519e-05 prot_G0VD09 -> 5,10-methylenetetrahydrofolate + H2O + L-glycine  (cytoplasm)
   Genes: G0VD09_NAUCC

48. methenyltetrahydrofolate cyclohydrolase (reversible) (r_0725_REV), EC 1.5.1.5, 3.5.4.9, 6.3.4.3
   10-formyl-THF + H+ -> 5,10-methenyl-THF + H2O  (cytoplasm)
   Genes: G0VJX1_NAUCC or G0V740_NAUCC

Genes: G0VBB0_NAUCC, G0VJX1_NAUCC, G0V740_NAUCC, G0V8G8_NAUCC, NCAS0F01880, G0VA36_NAUCC, G0V604_NAUCC, G0VHP3_NAUCC, G0VEA4_NAUCC, G0VCN3_NAUCC, G0VAD9_NAUCC, G0V763_NAUCC, G0V801_NAUCC, NCAS0J00500, G0VEH3_NAUCC, G0VA89_NAUCC, G0VD09_NAUCC, G0VBW9_NAUCC, G0V9W9_NAUCC